A KEGG organism pathway
Organism: Magnetococcus marinus (Prokaryotes > Bacteria > other Pseudomonadota > Magnetococcus)
Derived from the reference map by orthology, which does not show that the pathway is active here.

Reactions
* UDP-alpha-D-galactose <=> UDP-glucose. UDP-glucose <=> UDP-alpha-D-galactose (R00291, EC 5.1.3.2). Catalysed by UDP-glucose 4-epimerase: Mmc1_0160, Mmc1_1063.
* D-Tagatose 6-phosphate <=> D-Tagatose 1,6-bisphosphate. D-Tagatose 6-phosphate + ATP <=> D-Tagatose 1,6-bisphosphate + ADP (R03236, EC 2.7.1.11). Catalysed by 6-phosphofructokinase 1: Mmc1_3024; ATP-dependent phosphofructokinase / diphosphate-dependent phosphofructokinase: Mmc1_1917.
* D-Tagatose 6-phosphate <=> D-Tagatose 1,6-bisphosphate. CTP + D-Tagatose 6-phosphate <=> CDP + D-Tagatose 1,6-bisphosphate (R03237, EC 2.7.1.11). Catalysed by 6-phosphofructokinase 1: Mmc1_3024.
* D-Tagatose 6-phosphate <=> D-Tagatose 1,6-bisphosphate. UTP + D-Tagatose 6-phosphate <=> UDP + D-Tagatose 1,6-bisphosphate (R03238, EC 2.7.1.11). Catalysed by 6-phosphofructokinase 1: Mmc1_3024.
* D-Tagatose 6-phosphate <=> D-Tagatose 1,6-bisphosphate. ITP + D-Tagatose 6-phosphate <=> IDP + D-Tagatose 1,6-bisphosphate (R03239, EC 2.7.1.11). Catalysed by 6-phosphofructokinase 1: Mmc1_3024.
* D-Glucose 1-phosphate <=> UDP-glucose. UTP + D-Glucose 1-phosphate <=> Diphosphate + UDP-glucose (R00289, EC 2.7.7.9). Catalysed by UTP--glucose-1-phosphate uridylyltransferase: Mmc1_0335.
* D-Glucose 1-phosphate <=> alpha-D-Glucose 6-phosphate (R00959, EC 5.4.2.2). Catalysed by phosphoglucomutase: Mmc1_3433; phosphomannomutase / phosphoglucomutase: Mmc1_0332.

Name of this pathway: Galactose metabolism - Magnetococcus marinus
KEGG pathway mgm00052
Class: Metabolism > Carbohydrate metabolism
